Nitrotoluene degradation - Paenibacillus durus
KEGG pathway pdu00633
Organism: Paenibacillus durus (Prokaryotes > Bacteria > Bacilli > Paenibacillus)
Genes are placed on KEGG's reference pathway by orthology. The organism may not use every step.
Class: Metabolism > Xenobiotics biodegradation and metabolism

Reactions
  2,4-Diamino-6-nitrotoluene <=> 2,4-Diamino-6-hydroxylaminotoluene (R08034, EC 1.12.99.6, 1.2.7.1, 1.2.7.4). Catalysed by pyruvate ferredoxin oxidoreductase alpha subunit: PDUR_16010; pyruvate ferredoxin oxidoreductase gamma subunit: PDUR_16015; anaerobic carbon-monoxide dehydrogenase catalytic subunit: PDUR_14040; hydrogenase large subunit: PDUR_18930; hydrogenase small subunit: PDUR_18935, PDUR_18940.

Compounds on the reference map, across all species
4-Cresol; (S)-Methylmalonate semialdehyde; 2,4-Dinitrotoluene; 2,4-Diaminotoluene; Trinitrotoluene; 4-Hydroxylamino-2,6-dinitrotoluene; 2-Hydroxylamino-4,6-dinitrotoluene; 4-Amino-2,6-dinitrotoluene; 2-Amino-4,6-dinitrotoluene; 2,4-Diamino-6-nitrotoluene; 2,6-Diamino-4-nitrotoluene; 2-Amino-4-nitrotoluene; 2,4-Diamino-6-hydroxylaminotoluene; 2,4,6-Triaminotoluene; 2,4,6-Trihydroxytoluene; 2,4-Dihydroxylamino-6-nitrotoluene; 4-Amino-2-hydroxylamino-6-nitrotoluene; 4,4',6,6'-Tetranitro-2,2'-azoxytoluene; 2,4',6,6'-Tetranitro-2',4-azoxytoluene; 2,2',6,6'-Tetranitro-4,4'-azoxytoluene; 2-Amino-5-hydroxyl-4-hydroxylamino-6-nitrotoluene; 4-Acetamido-2-amino-6-nitrotoluene; 4-Methyl-5-nitrocatechol; 2-Hydroxy-5-methylquinone; 2,4,5-Trihydroxytoluene; cis,cis-2,4-Dihydroxy-5-methyl-6-oxo-2,4-hexadienoate; 4-Amino-2-nitrotoluene

Related pathways
  Valine, leucine and isoleucine degradation
